# Glycerolipid metabolism - Nocardioides euryhalodurans
KEGG pathway noy00561
Organism: Nocardioides euryhalodurans (Prokaryotes > Bacteria > Actinomycetota > Nocardioides)
Genes are placed on KEGG's reference pathway by orthology. The organism may not use every step.
Class: Metabolism > Lipid metabolism

Reactions
- 1-Acyl-sn-glycerol 3-phosphate => Phosphatidate. Phosphatidate + CoA <=> 1-Acyl-sn-glycerol 3-phosphate + Acyl-CoA (R02241, EC 2.3.1.51). Catalysed by 1-acyl-sn-glycerol-3-phosphate acyltransferase: EXE57_02555, EXE57_06190, EXE57_19405.
- 1,2-Diacyl-sn-glycerol => Triacylglycerol. Triacylglycerol + CoA <=> 1,2-Diacyl-sn-glycerol + Acyl-CoA (R02251, EC 2.3.1.20). Catalysed by wax synthase / diacylglycerol O-acyltransferase: EXE57_07965, EXE57_16655.
- sn-Glycerol 3-phosphate => Glycerol. sn-Glycerol 3-phosphate + H2O <=> Glycerol + Orthophosphate (R00841, EC 3.1.3.21). Catalysed by glycerol-1-phosphatase: EXE57_02665.
- Glycerol => sn-Glycerol 3-phosphate. ATP + Glycerol <=> ADP + sn-Glycerol 3-phosphate (R00847, EC 2.7.1.30). Catalysed by glycerol kinase: glpK (EXE57_19450).
- 1,2-Diacyl-sn-glycerol => Phosphatidate. ATP + 1,2-Diacyl-sn-glycerol <=> ADP + Phosphatidate (R02240, EC 2.7.1.107). Catalysed by diacylglycerol kinase (ATP): EXE57_01985, EXE57_12645, EXE57_13910.
- Digalactosyl-diacylglycerol => 1,2-Diacyl-3-beta-D-galactosyl-sn-glycerol. Digalactosyl-diacylglycerol + H2O <=> 1,2-Diacyl-3-beta-D-galactosyl-sn-glycerol + D-Galactose (R04470, EC 3.2.1.22). Catalysed by alpha-galactosidase: EXE57_18885.
- D-Glyceraldehyde <=> D-Glycerate. D-Glyceraldehyde + NAD+ + H2O <=> D-Glycerate + NADH + H+ (R01752, EC 1.2.1.3). Catalysed by aldehyde dehydrogenase (NAD+): EXE57_07055.
- D-Glycerate => 2-Phospho-D-glycerate. D-Glycerate + ATP <=> 2-Phospho-D-glycerate + ADP (R08572, EC 2.7.1.165). Catalysed by glycerate 2-kinase: EXE57_08385, EXE57_19145.
- Glycerol <=> D-Glyceraldehyde. Glycerol + NADP+ <=> D-Glyceraldehyde + NADPH + H+ (R01041, EC 1.1.1.2). Catalysed by alcohol dehydrogenase (NADP+): EXE57_13220.
